Adgrg4
Organism: Mus musculus (translated from human by orthology)
Evidence: text mining, prediction, high-throughput screens or automatic expansion of pathway diagrams; not curated as such by hand
Identifier: B7ZCC9
Protein name: Adhesion G protein-coupled receptor G4

Text-mined or predicted regulation:
1. Transcription factors without a cited paper, each regulates transcription of Adgrg4: E2f1, Egr1, Fos, Foxa1, Gata3, Stat1, Tfap2c [PAZAR, DoRothEA confidence D]